# Folate biosynthesis - Candidatus Sarcina troglodytae
KEGG pathway sarj00790
Organism: Candidatus Sarcina troglodytae (Prokaryotes > Bacteria > Clostridia > Sarcina)
Genes are placed on KEGG's reference pathway by orthology. The organism may not use every step.
Class: Metabolism > Metabolism of cofactors and vitamins

PreQ1 biosynthesis, GTP => 7-Aminomethyl-7-deazaguanine (module M00988, complete in this genome):
Step 1: GTP => Formamidopyrimidine nucleoside triphosphate. GTP + H2O <=> Formamidopyrimidine nucleoside triphosphate (R00428, EC 3.5.4.16). Catalysed by GTP cyclohydrolase IA: folE (HH195_05925).
Step 2: Formamidopyrimidine nucleoside triphosphate => 2,5-Diaminopyrimidine nucleoside triphosphate. Formamidopyrimidine nucleoside triphosphate + H2O <=> 2,5-Diaminopyrimidine nucleoside triphosphate + Formate (R05046, EC 3.5.4.16). Catalysed by GTP cyclohydrolase IA: folE.
Step 3: 2,5-Diaminopyrimidine nucleoside triphosphate <=> 2,5-Diamino-6-(5'-triphosphoryl-3',4'-trihydroxy-2'-oxopentyl)-amino-4-oxopyrimidine (R05048, EC 3.5.4.16). Catalysed by GTP cyclohydrolase IA: folE.
Step 4: 2,5-Diamino-6-(5'-triphosphoryl-3',4'-trihydroxy-2'-oxopentyl)-amino-4-oxopyrimidine => 7,8-Dihydroneopterin 3'-triphosphate. 7,8-Dihydroneopterin 3'-triphosphate + H2O <=> 2,5-Diamino-6-(5'-triphosphoryl-3',4'-trihydroxy-2'-oxopentyl)-amino-4-oxopyrimidine (R04639, EC 3.5.4.16). Catalysed by GTP cyclohydrolase IA: folE.
Step 5: 7,8-Dihydroneopterin 3'-triphosphate => 6-Carboxy-5,6,7,8-tetrahydropterin. 7,8-Dihydroneopterin 3'-triphosphate + H2O <=> 6-Carboxy-5,6,7,8-tetrahydropterin + Acetaldehyde + Triphosphate (R09959, EC 4.1.2.50). Catalysed by 6-pyruvoyltetrahydropterin/6-carboxytetrahydropterin synthase: HH195_05935.
Step 6: 6-Carboxy-5,6,7,8-tetrahydropterin => 7-Carboxy-7-carbaguanine. 6-Carboxy-5,6,7,8-tetrahydropterin <=> 7-Carboxy-7-carbaguanine + Ammonia (R10002, EC 4.3.99.3). Catalysed by 7-carboxy-7-deazaguanine synthase: queE (HH195_05930).
Step 7: 7-Carboxy-7-carbaguanine => 7-Cyano-7-carbaguanine. 2 ATP + Ammonia + 7-Carboxy-7-carbaguanine <=> 2 AMP + 2 Diphosphate + 7-Cyano-7-carbaguanine (R09978, EC 6.3.4.20). Catalysed by 7-cyano-7-deazaguanine synthase: queC (HH195_05920).
Step 8: 7-Cyano-7-carbaguanine => 7-Aminomethyl-7-carbaguanine. 7-Aminomethyl-7-carbaguanine + 2 NADP+ <=> 7-Cyano-7-carbaguanine + 2 NADPH + 2 H+ (R07605, EC 1.7.1.13). Catalysed by 7-cyano-7-deazaguanine reductase: queF (HH195_05915).

Tetrahydrofolate biosynthesis, GTP => THF (module M00126, partly present):
Step 1: GTP => Formamidopyrimidine nucleoside triphosphate. Reaction R00428 (folE), as in step 1 of module M00988.
Step 2: Formamidopyrimidine nucleoside triphosphate => 2,5-Diaminopyrimidine nucleoside triphosphate. Reaction R05046 (folE), as in step 2 of module M00988.
Step 3: 2,5-Diaminopyrimidine nucleoside triphosphate => 2,5-Diamino-6-(5'-triphosphoryl-3',4'-trihydroxy-2'-oxopentyl)-amino-4-oxopyrimidine. Reaction R05048 (folE), as in step 3 of module M00988.
Step 4: 2,5-Diamino-6-(5'-triphosphoryl-3',4'-trihydroxy-2'-oxopentyl)-amino-4-oxopyrimidine => 7,8-Dihydroneopterin 3'-triphosphate. Reaction R04639 (folE), as in step 4 of module M00988.
Step 5: 7,8-Dihydroneopterin 3'-triphosphate => Dihydroneopterin phosphate. Reaction R04638. No gene is listed for this step.
Step 6: Dihydroneopterin phosphate => 7,8-Dihydroneopterin. Reaction R04621. No gene is listed for this step.
Step 7: 7,8-Dihydroneopterin => 6-(Hydroxymethyl)-7,8-dihydropterin. 7,8-Dihydroneopterin <=> Glycolaldehyde + 6-(Hydroxymethyl)-7,8-dihydropterin (R03504, EC 4.1.2.25). Catalysed by dihydroneopterin aldolase / 2-amino-4-hydroxy-6-hydroxymethyldihydropteridine diphosphokinase: folK (HH195_06075).
Step 8: 6-(Hydroxymethyl)-7,8-dihydropterin => 6-Hydroxymethyl-7,8-dihydropterin diphosphate. ATP + 6-(Hydroxymethyl)-7,8-dihydropterin <=> AMP + 6-Hydroxymethyl-7,8-dihydropterin diphosphate (R03503, EC 2.7.6.3). Catalysed by dihydroneopterin aldolase / 2-amino-4-hydroxy-6-hydroxymethyldihydropteridine diphosphokinase: folK.
Step 9: From the product of step 7: 6-(Hydroxymethyl)-7,8-dihydropterin => Dihydropteroate. 6-(Hydroxymethyl)-7,8-dihydropterin + 4-Aminobenzoate <=> Dihydropteroate + H2O (R03066, EC 2.5.1.15). Catalysed by dihydropteroate synthase: folP (HH195_06080).
Step 10: From the product of step 8: 6-Hydroxymethyl-7,8-dihydropterin diphosphate => Dihydropteroate. 6-Hydroxymethyl-7,8-dihydropterin diphosphate + 4-Aminobenzoate <=> Diphosphate + Dihydropteroate (R03067, EC 2.5.1.15). Catalysed by dihydropteroate synthase: folP.
Step 11: Dihydropteroate => Dihydrofolate. ATP + Dihydropteroate + L-Glutamate <=> ADP + Orthophosphate + Dihydrofolate (R02237, EC 6.3.2.12, 6.3.2.17). Catalysed by dihydrofolate synthase / folylpolyglutamate synthase: HH195_07860.
Step 12: Dihydrofolate <=> Tetrahydrofolate. Tetrahydrofolate + NAD+ <=> Dihydrofolate + NADH + H+ (R00936, EC 1.5.1.3). Catalysed by dihydrofolate reductase: HH195_00380. Alternatively: Tetrahydrofolate + NADP+ <=> Dihydrofolate + NADPH + H+ (R00939, EC 1.5.1.3). Catalysed by dihydrofolate reductase: HH195_00380.

Molybdenum cofactor biosynthesis, GTP => molybdenum cofactor (module M00880, partly present):
Step 1: GTP => (8S)-3',8-Cyclo-7,8-dihydroguanosine 5'-triphosphate. GTP + S-Adenosyl-L-methionine + Reduced acceptor <=> (8S)-3',8-Cyclo-7,8-dihydroguanosine 5'-triphosphate + 5'-Deoxyadenosine + L-Methionine + Acceptor (R09394, EC 4.1.99.22). Catalysed by GTP 3',8-cyclase: moaA (HH195_05545).
Step 2: (8S)-3',8-Cyclo-7,8-dihydroguanosine 5'-triphosphate => Precursor Z. (8S)-3',8-Cyclo-7,8-dihydroguanosine 5'-triphosphate + H2O <=> Precursor Z + Diphosphate (R11372, EC 4.6.1.17). Catalysed by cyclic pyranopterin monophosphate synthase: moaC (HH195_10445).
Step 3: Precursor Z => Molybdopterin. Reaction R09395. No gene is listed for this step.
Step 4: Molybdopterin => Adenylated molybdopterin. ATP + Molybdopterin <=> Diphosphate + Adenylated molybdopterin (R09726, EC 2.7.7.75). Catalysed by molybdopterin adenylyltransferase: HH195_10455.
Step 5: Adenylated molybdopterin => Molybdoenzyme molybdenum cofactor. Adenylated molybdopterin + Molybdate <=> Molybdoenzyme molybdenum cofactor + AMP + H2O (R09735, EC 2.10.1.1). Catalysed by molybdopterin molybdotransferase: HH195_10470.

Further reactions:
- GTP => 2,5-Diamino-6-(5-phospho-D-ribosylamino)pyrimidin-4(3H)-one. GTP + 4 H2O <=> Formate + 2,5-Diamino-6-(5-phospho-D-ribosylamino)pyrimidin-4(3H)-one + 2 Orthophosphate (R00425, EC 3.5.4.25). Catalysed by 3,4-dihydroxy 2-butanone 4-phosphate synthase / GTP cyclohydrolase II: HH195_01080.
- 7,8-Dihydroneopterin 3'-triphosphate => 6-Pyruvoyltetrahydropterin. 7,8-Dihydroneopterin 3'-triphosphate <=> 6-Pyruvoyltetrahydropterin + Triphosphate (R04286, EC 4.2.3.12). Catalysed by 6-pyruvoyltetrahydropterin/6-carboxytetrahydropterin synthase: HH195_05935.
- Dihydrofolate <=> Folate. Dihydrofolate + NAD+ <=> Folate + NADH + H+ (R02235, EC 1.5.1.3). Catalysed by dihydrofolate reductase: HH195_00380.
- Folate => Tetrahydrofolate. Tetrahydrofolate + 2 NAD+ <=> Folate + 2 NADH + 2 H+ (R00937, EC 1.5.1.3). Catalysed by dihydrofolate reductase: HH195_00380.
- Tetrahydrofolate <=> THF-L-glutamate. ATP + Tetrahydrofolate + L-Glutamate <=> ADP + Orthophosphate + THF-L-glutamate (R00942, EC 6.3.2.17). Catalysed by dihydrofolate synthase / folylpolyglutamate synthase: HH195_07860.
- Folate => Tetrahydrofolate. Tetrahydrofolate + 2 NADP+ <=> Folate + 2 NADPH + 2 H+ (R00940, EC 1.5.1.3). Catalysed by dihydrofolate reductase: HH195_00380.
- Dihydrofolate <=> Folate. Dihydrofolate + NADP+ <=> Folate + NADPH + H+ (R02236, EC 1.5.1.3). Catalysed by dihydrofolate reductase: HH195_00380.
- 7,8-Dihydrobiopterin => Tetrahydrobiopterin. Tetrahydrobiopterin + NADP+ <=> 7,8-Dihydrobiopterin + NADPH + H+ (R11765, EC 1.5.1.3). Catalysed by dihydrofolate reductase: HH195_00380.
- Molybdoenzyme molybdenum cofactor => Guanylyl molybdenum cofactor. Molybdoenzyme molybdenum cofactor + GTP <=> Guanylyl molybdenum cofactor + Diphosphate (R11581, EC 2.7.7.77). Catalysed by molybdenum cofactor guanylyltransferase: HH195_10465.
- Chorismate => 4-Amino-4-deoxychorismate. Chorismate + L-Glutamine <=> 4-Amino-4-deoxychorismate + L-Glutamate (R01716, EC 2.6.1.85). Catalysed by para-aminobenzoate synthetase component II: HH195_06100; para-aminobenzoate synthetase component I: pabB (HH195_06095).
- 4-Amino-4-deoxychorismate => 4-Aminobenzoate. 4-Amino-4-deoxychorismate <=> 4-Aminobenzoate + Pyruvate (R05553, EC 4.1.3.38). Catalysed by 4-amino-4-deoxychorismate lyase: HH195_06090.
- THF-polyglutamate <=> THF-polyglutamate. ATP + THF-polyglutamate(n) + L-Glutamate <=> ADP + Orthophosphate + THF-polyglutamate(n+1) (R04241, EC 6.3.2.17). Catalysed by dihydrofolate synthase / folylpolyglutamate synthase: HH195_07860.

Modules complete in this genome:
- PreQ1 biosynthesis, GTP => 7-Aminomethyl-7-deazaguanine (M00988)
